Organism: Saccharomonospora glauca K62. Proteins placed by automatic annotation (unreviewed entries).

Sub-pathway: S-adenosylmethioninamine from S-adenosyl-L-methionine
Step 1 of 1: adenosylmethionine decarboxylase (EC 4.1.1.50). Genes: speH (SacglDRAFT_02772, I1D3Y3)
  S-adenosyl-L-methionine + H(+) = S-adenosyl 3-(methylsulfanyl)propylamine + CO2 [RHEA:15981]

Pathway: S-adenosylmethioninamine biosynthesis (amine and polyamine biosynthesis) in Saccharomonospora glauca K62.
